A KEGG organism pathway
Organism: Trachypithecus francoisi (Francois's langur) (Eukaryotes > Animals > Mammals > Primates)
Projected from a reference pathway through KEGG orthologs, so not all of it need apply to this organism.

Reactions:
  Malonyl-[acp] methyl ester => 3-Ketoglutaryl-[acp] methyl ester. Malonyl-[acp] methyl ester + Malonyl-[acyl-carrier protein] <=> 3-Ketoglutaryl-[acp] methyl ester + CO2 + Acyl-carrier protein (R10115, EC 2.3.1.179). Catalysed by 3-oxoacyl-[acyl-carrier-protein] synthase II: OXSM (117084259).
  Glutaryl-[acp] methyl ester => 3-Ketopimeloyl-[acp] methyl ester. Glutaryl-[acp] methyl ester + Malonyl-[acyl-carrier protein] <=> 3-Ketopimeloyl-[acp] methyl ester + CO2 + Acyl-carrier protein (R10119, EC 2.3.1.179). Catalysed by 3-oxoacyl-[acyl-carrier-protein] synthase II: OXSM.
  Biotin => Biotinyl-5'-AMP. ATP + Biotin <=> Diphosphate + Biotinyl-5'-AMP (R01074, EC 6.3.4.10, 6.3.4.11, 6.3.4.15, 6.3.4.9). Catalysed by biotin---protein ligase: HLCS (117095757).
  Biotinyl-5'-AMP => Holo-[carboxylase]. Biotinyl-5'-AMP + Apo-[carboxylase] <=> AMP + Holo-[carboxylase] (R05145, EC 6.3.4.10, 6.3.4.11, 6.3.4.15, 6.3.4.9). Catalysed by biotin---protein ligase: HLCS.
  Biocytin => L-Lysine + Biotin. Biocytin + H2O <=> Biotin + L-Lysine (R01077, EC 3.5.1.12). Catalysed by biotinidase: BTD (117084205).

Name of this pathway: Biotin metabolism - Trachypithecus francoisi (Francois's langur)
KEGG pathway tfn00780
Class: Metabolism > Metabolism of cofactors and vitamins
